A KEGG organism pathway
Organism: Bos mutus (wild yak) (Eukaryotes > Animals > Mammals > Artiodactyla)
Projected from a reference pathway through KEGG orthologs, so not all of it need apply to this organism.

Interactions and regulation (reference wiring, genes placed by orthology)
NTNG1 binds LRRC4C.
NTN1 activates DCC and the complex of DCC + UNC5D group (UNC5D, UNC5B, UNC5A, UNC5C).
DCC activates PLCG1/PLCG2.
DCC activates PTK2 by phosphorylation.
DCC binds NCK1.
NCK1 binds PAK1 group (PAK1, PAK2, PAK3, PAK4, PAK5, PAK6).
PTK2 activates FYN and SRC.
SRC activates RAC1/RAC2/RAC3 and CDC42.
CDC42 activates PAK1 group and ABLIM1/ABLIM3/ABLIM2.
RAC1/RAC2/RAC3 activates PAK1 group and ABLIM1/ABLIM3/ABLIM2.
FYN activates RAC1/RAC2/RAC3 and CDC42.
FYN inhibits RHOA.
RHOA activates ROCK1/ROCK2.
PLCG1/PLCG2 indirectly activates Calcium cation.
Calcium cation activates PPP3CA group (PPP3CA, PPP3CB, PPP3CC, PPP3R1, PPP3R2).
PPP3CA group activates NFATC2/NFATC3/NFATC4 by dephosphorylation.
NTNG2 binds LRRC4.
RGMA activates NEO1.
NEO1 activates PTK2.
NEO1 binds ARHGEF12.
PTK2 indirectly activates RHOA.
ROCK1/ROCK2 activates MYL9/MYL12B/102269444 [MYL12] by phosphorylation.
PTK2 activates DCC and UNC5D group by phosphorylation.
UNC5D group binds PTPN11/102265847 [PTPN11].
SRC activates DCC and UNC5D group by phosphorylation.
EFNA3 group (EFNA3, EFNA1, EFNA4, EFNA5, EFNA2) activates RASA1, FYN and EPHA1 group (EPHA1, EPHA2, EPHA3, EPHA4, EPHA5, EPHA6, EPHA7, EPHA8, 102270098 [EPHA6]).
EPHA1 group activates ABL1, RASA1 and NGEF.
NGEF activates RHOA.
NGEF inhibits RAC1/RAC2/RAC3 and CDC42.
RASA1 inhibits HRAS group (HRAS, KRAS, NRAS, 102278591 [HRAS]).
HRAS group indirectly activates MAPK3/MAPK1.
ABL1 activates ENAH.
EFNB2/EFNB3/EFNB1 activates NCK2 and EPHB1 group (EPHB1, EPHB2, EPHB3, EPHB4, EPHB6).
EFNB2/EFNB3/EFNB1 binds RGS3.
RGS3 inhibits GNAI1/GNAI2/GNAI3.
NCK2 activates PTK2.
EPHB1 group activates ABL1, RASA1 and NGEF.
CXCL12 activates CXCR4.
CXCR4 activates GNAI1/GNAI2/GNAI3.
SLIT1 activates ROBO2 and ROBO1.
ROBO1 activates SRGAP3/SRGAP2/SRGAP1 and the complex of NCK2 + PAK1 group.
The complex of NCK2 + PAK1 group activates RAC1/RAC2/RAC3.
SRGAP3/SRGAP2/SRGAP1 inhibits CDC42.
ROBO2 activates SRGAP3/SRGAP2/SRGAP1 and the complex of NCK2 + PAK1 group.
SLIT2 activates ROBO2 and ROBO1.
ROBO3 inhibits ROBO1.
ABL1 activates ENAH, ROBO2 and ROBO1 by phosphorylation.
PAK1 group binds NCK2.
SEMA3C group (SEMA3C, SEMA3E, SEMA3A, SEMA3D, SEMA3G, SEMA3F, SEMA3B) activates NRP1.
L1CAM activates NRP1.
FES activates PLXNA3 group (PLXNA3, PLXNA2, PLXNA4, PLXNA1) and DPYSL2 by phosphorylation.
PLXNA3 group activates RAC1/RAC2/RAC3.
PLXNA3 group binds RND1 and NRP1.
PAK1 group activates LIMK1/LIMK2 by phosphorylation.
LIMK1/LIMK2 inhibits CFL2/CFL1 by phosphorylation.
RND1 inhibits RHOA.
FYN activates PLXNA3 group and CDK5 by phosphorylation.
CDK5 activates DPYSL2 by phosphorylation.
RHOD inhibits RND1.
RHOD binds PLXNA3 group.
GSK3B activates DPYSL2 by phosphorylation.
SEMA4B group (SEMA4B, SEMA4F, SEMA4A, SEMA4D, SEMA4G, SEMA4C) activates PLXNB3/PLXNB1/PLXNB2.
PLXNB3/PLXNB1/PLXNB2 inhibits RAC1/RAC2/RAC3 and RRAS.
PLXNB3/PLXNB1/PLXNB2 binds MET, RND1 and ARHGEF12.
RRAS activates RHOA.
RHOA indirectly activates RAF1.
ARHGEF12 activates RHOA.
RND1 activates RHOA.
SEMA7A activates PLXNC1 and ITGB1.
ITGB1 indirectly activates PTK2.
PTK2 indirectly activates MAPK3/MAPK1.
SHH activates PTCH1 and BOC.
PTCH1 activates SMO.
SMO activates PRKCA.
SMO indirectly activates Calcium cation.
Calcium cation activates PRKCA.
PRKCA activates ILK by phosphorylation.
BOC activates SMO.
SMO indirectly activates FYN/SRC by phosphorylation.
WNT5A/WNT5B activates FZD3 and RYK.
RYK indirectly activates Calcium cation.
Calcium cation activates CAMK2A group (CAMK2A, CAMK2G, CAMK2D, CAMK2B).
FZD3 indirectly activates Calcium cation.
WNT4 activates FZD3.
FZD3 indirectly activates PIK3CD group (PIK3CD, PIK3CA, PIK3CB, PIK3R1, PIK3R3, PIK3R2).
PIK3CD group indirectly activates PDPK1.
PDPK1 indirectly activates the complex of PRKCZ + PARD6A/PARD6B/PARD6G + PARD3.
The complex of PRKCZ + PARD6A/PARD6B/PARD6G + PARD3 inhibits GSK3B by phosphorylation.
The complex of BMP7 + GDF7 activates the complex of BMPR1B + BMPR2.
The complex of BMPR1B + BMPR2 activates LIMK1.
LIMK1 inhibits CFL2/CFL1 by phosphorylation.
TRPC1 group (TRPC1, TRPC3, TRPC4, TRPC5, TRPC6) activates BMPR2.
PPP3CA group activates SSH1/SSH3/SSH2.
SSH1/SSH3/SSH2 activates CFL2/CFL1 by dephosphorylation.
PARD3 binds the complex of PRKCZ + PARD6A/PARD6B/PARD6G.

Genes
WNT4 (102269858): protein Wnt-4 isoform X1 [K00408]
WNT5A (102269211): protein Wnt-5a isoform X1 [K00444]
WNT5B (102276467): protein Wnt-5b [K00444]
PIK3CD (102274461): phosphatidylinositol 4,5-bisphosphate 3-kinase catalytic subunit delta isoform isoform X1 [K00922; EC 2.7.1.153]
PIK3CA (102274553): phosphatidylinositol 4,5-bisphosphate 3-kinase catalytic subunit alpha isoform [K00922; EC 2.7.1.153]
PIK3CB (102277548): phosphatidylinositol 4,5-bisphosphate 3-kinase catalytic subunit beta isoform [K00922; EC 2.7.1.153]
PLCG1 (102265099): 1-phosphatidylinositol 4,5-bisphosphate phosphodiesterase gamma-1 isoform X1 [K01116; EC 3.1.4.11]
CDK5 (102265949): cyclin dependent kinase 5 [K02090; EC 2.7.11.22]
FZD3 (102273339): frizzled class receptor 3 [K02329]
PIK3R1 (102266922): phosphatidylinositol 3-kinase regulatory subunit alpha isoform X1 [K02649]
PIK3R3 (102280296): phosphatidylinositol 3-kinase regulatory subunit gamma isoform X1 [K02649]
PIK3R2 (102286868): phosphatidylinositol 3-kinase regulatory subunit beta [K02649]
PRKCA (102278724): protein kinase C alpha type isoform X1 [K02677; EC 2.7.11.13]
HRAS (102277011): GTPase HRas isoform X1 [K02833]
102278591: GTPase HRas [K02833]
GSK3B (102275260): glycogen synthase kinase-3 beta isoform X1 [K03083; EC 2.7.11.26]
CXCR4 (102280853): C-X-C chemokine receptor type 4 [K04189]
PARD3 (102276028): partitioning defective 3 homolog [K04237]
PPP3CA (102266749): protein phosphatase 3 catalytic subunit alpha isoform X1 [K04348; EC 3.1.3.16]
PPP3CB (102275863): serine/threonine-protein phosphatase 2B catalytic subunit beta isoform isoform X1 [K04348; EC 3.1.3.16]
PPP3CC (102286752): serine/threonine-protein phosphatase 2B catalytic subunit gamma isoform isoform X2 [K04348; EC 3.1.3.16]
RASA1 (102266032): ras GTPase-activating protein 1 isoform X1 [K04352]
RAF1 (102288216): RAF proto-oncogene serine/threonine-protein kinase isoform X1 [K04366; EC 2.7.11.1]
MAPK3 (102272368): mitogen-activated protein kinase 3 [K04371; EC 2.7.11.24]
MAPK1 (102284931): mitogen-activated protein kinase 1 [K04371; EC 2.7.11.24]
RAC1 (102273253): ras-related C3 botulinum toxin substrate 1 isoform X1 [K04392]
CDC42 (102266310): cell division control protein 42 homolog [K04393]
PAK1 (102285596): serine/threonine-protein kinase PAK 1 [K04409; EC 2.7.11.1]
PAK2 (102282641): serine/threonine-protein kinase PAK 2 [K04410; EC 2.7.11.1]
RHOA (102280554): transforming protein RhoA [K04513]
ROCK1 (102284712): Rho associated coiled-coil containing protein kinase 1 [K04514; EC 2.7.11.39]
CAMK2A (102271451): calcium/calmodulin-dependent protein kinase type II subunit alpha [K04515; EC 2.7.11.17]
CAMK2G (102279381): calcium/calmodulin-dependent protein kinase type II subunit gamma isoform X1 [K04515; EC 2.7.11.17]
CAMK2D (102280002): calcium/calmodulin-dependent protein kinase type II subunit delta isoform X1 [K04515; EC 2.7.11.17]
CAMK2B (102281822): calcium/calmodulin-dependent protein kinase type II subunit beta isoform X1 [K04515; EC 2.7.11.17]
GNAI1 (102273920): G protein subunit alpha i1 [K04630]
GNAI2 (102274651): G protein subunit alpha i2 [K04630]
GNAI3 (102285228): G protein subunit alpha i3 [K04630]
BMPR2 (102276585): bone morphogenetic protein receptor type 2 [K04671; EC 2.7.11.30]
TRPC1 (102267739): transient receptor potential cation channel subfamily C member 1 [K04964]
TRPC3 (102273672): transient receptor potential cation channel subfamily C member 3 [K04966]
TRPC4 (102267732): transient receptor potential cation channel subfamily C member 4 [K04967]
TRPC5 (102276500): transient receptor potential cation channel subfamily C member 5 [K04968]
TRPC6 (102285734): transient receptor potential cation channel subfamily C member 6 [K04969]
MET (102285634): hepatocyte growth factor receptor isoform X1 [K05099; EC 2.7.10.1]
EPHA1 (102273749): EPH receptor A1 [K05102; EC 2.7.10.1]
EPHA2 (102279964): ephrin type-A receptor 2 isoform X1 [K05103; EC 2.7.10.1]
EPHA3 (102283093): EPH receptor A3 [K05104; EC 2.7.10.1]
EPHA4 (102279973): EPH receptor A4 [K05105; EC 2.7.10.1]
EPHA5 (102283810): EPH receptor A5 [K05106; EC 2.7.10.1]
102270098: ephrin type-A receptor 6-like [K05107; EC 2.7.10.1]
EPHA6 (102275569): ephrin type-A receptor 6 [K05107; EC 2.7.10.1]
EPHA7 (102282553): EPH receptor A7 [K05108; EC 2.7.10.1]
EPHA8 (102269583): EPH receptor A8 [K05109; EC 2.7.10.1]
EPHB1 (102281668): EPH receptor B1 [K05110; EC 2.7.10.1]
EPHB2 (102264515): EPH receptor B2 [K05111; EC 2.7.10.1]
EPHB3 (102279709): EPH receptor B3 [K05112; EC 2.7.10.1]
EPHB4 (102280099): EPH receptor B4 [K05113; EC 2.7.10.1]
EPHB6 (102271637): EPH receptor B6 [K05114; EC 2.7.10.1]
RYK (102281106): receptor-like tyrosine kinase [K05128; EC 2.7.10.1]
EFNA3 (102267601): ephrin-A3 isoform X1 [K05462]
EFNA1 (102267874): ephrin-A1 [K05462]
EFNA4 (102269650): ephrin-A4 isoform X1 [K05462]
EFNA5 (102276040): ephrin-A5 isoform X1 [K05462]
EFNA2 (102282993): ephrin A2 [K05462]
EFNB2 (102264592): ephrin B2 [K05463]
EFNB3 (102272948): ephrin B3 [K05463]
EFNB1 (102273327): ephrin B1 [K05463]
FYN (102284015): FYN proto-oncogene, Src family tyrosine kinase [K05703; EC 2.7.10.2]
SRC (102284506): proto-oncogene tyrosine-protein kinase Src [K05704; EC 2.7.10.2]
ITGB1 (102273972): integrin beta-1 isoform X2 [K05719]
PTK2 (102280095): LOW QUALITY PROTEIN: focal adhesion kinase 1 [K05725; EC 2.7.10.2]
PAK3 (102274792): serine/threonine-protein kinase PAK 3 [K05733; EC 2.7.11.1]
PAK4 (102269333): serine/threonine-protein kinase PAK 4 [K05734; EC 2.7.11.1]
PAK6 (102275091): serine/threonine-protein kinase PAK 6 [K05735; EC 2.7.11.1]
PAK5 (102288324): serine/threonine-protein kinase PAK 5 [K05736; EC 2.7.11.1]
LIMK1 (102274463): LIM domain kinase 1 [K05743; EC 2.7.11.1]
LIMK2 (102282980): LIM domain kinase 2 [K05744; EC 2.7.11.1]
ENAH (102275161): enabled [K05746]
CFL2 (102271978): cofilin 2 [K05765]
CFL1 (102277395): cofilin 1 [K05765]
SSH1 (102266139): slingshot protein phosphatase 1 [K05766; EC 3.1.3.16, 3.1.3.48]
SSH3 (102286593): slingshot protein phosphatase 3 [K05766; EC 3.1.3.16, 3.1.3.48]
SSH2 (102287760): slingshot protein phosphatase 2 [K05766; EC 3.1.3.16, 3.1.3.48]
PLCG2 (102285300): 1-phosphatidylinositol 4,5-bisphosphate phosphodiesterase gamma-2 [K05859; EC 3.1.4.11]
PARD6A (102267695): partitioning defective protein 6 [K06093]
PARD6B (102273336): partitioning defective protein 6 [K06093]
PARD6G (102282963): partitioning defective protein 6 [K06093]
PTCH1 (102283867): patched 1 [K06225]
SMO (102266883): protein smoothened isoform X1 [K06226]
PPP3R1 (102272271): calcineurin subunit B type 1 [K06268]
PPP3R2 (102277736): calcineurin subunit B type 2 [K06268]
ILK (102280066): integrin linked kinase [K06272; EC 2.7.11.1]
PDPK1 (102264327): 3-phosphoinositide-dependent protein kinase 1 [K06276; EC 2.7.11.1]
SEMA4B (102269637): semaphorin-4B isoform X1 [K06521]
SEMA4F (102274127): semaphorin-4F isoform X1 [K06521]
SEMA4A (102280874): semaphorin-4A isoform X1 [K06521]
SEMA4D (102282226): semaphorin-4D isoform X1 [K06521]
SEMA4G (102283253): semaphorin-4G isoform X1 [K06521]
SEMA4C (102286554): semaphorin-4C [K06521]
SEMA7A (102284080): LOW QUALITY PROTEIN: semaphorin-7A [K06529]
L1CAM (102274145): neural cell adhesion molecule L1 isoform X1 [K06550]
PLXNC1 (102267190): plexin-C1 isoform X1 [K06572]
ABL1 (102266301): tyrosine-protein kinase ABL1 isoform X1 [K06619; EC 2.7.10.2]
NRP1 (102272927): neuropilin-1 isoform X3 [K06724]
ROBO1 (102284342): roundabout homolog 1 [K06753]
ROBO2 (102284812): roundabout guidance receptor 2 [K06754]
ROBO3 (102275162): roundabout homolog 3 [K06755]
DCC (102267030): netrin receptor DCC [K06765]
NEO1 (102277534): neogenin isoform X1 [K06766]
PLXNA3 (102265214): plexin A [K06820]
PLXNA2 (102280098): plexin A [K06820]
PLXNA4 (102283612): plexin A [K06820]
PLXNA1 (102287589): plexin A [K06820]
PLXNB3 (102275853): plexin B [K06821]
PLXNB1 (102281310): plexin B [K06821]
PLXNB2 (102286129): plexin B [K06821]
SLIT1 (102276091): slit homolog 1 protein [K06838]
SLIT2 (102272753): slit homolog 2 protein isoform X1 [K06839]
SEMA3C (102267099): semaphorin 3 [K06840]
SEMA3E (102269052): semaphorin 3 [K06840]
SEMA3A (102269924): semaphorin 3 [K06840]
SEMA3D (102270198): semaphorin 3 [K06840]
SEMA3G (102271350): semaphorin 3 [K06840]
SEMA3F (102273392): semaphorin 3 [K06840]
SEMA3B (102275306): semaphorin 3 [K06840]
SEMA5B (102276735): semaphorin 5 [K06841]
SEMA5A (102279399): semaphorin 5 [K06841]
SEMA6A (102274750): semaphorin 6 [K06842]
SEMA6B (102278713): semaphorin 6 [K06842]
SEMA6D (102280000): semaphorin 6 [K06842]
SEMA6C (102284229): semaphorin 6 [K06842]
NTN1 (102279317): netrin-1 [K06843]
NTN3 (102273076): netrin 3 [K06844]
NTN4 (102273243): netrin 4 [K06845]
SLIT3 (102283723): slit homolog 3 protein [K06850]
102265847: tyrosine-protein phosphatase non-receptor type 11 [K07293; EC 3.1.3.48]
PTPN11 (102276389): tyrosine-protein phosphatase non-receptor type 11 isoform X3 [K07293; EC 3.1.3.48]
NCK1 (102279803): SH2/SH3 adapter protein NCK1 isoform X1 [K07365]
ABLIM1 (102267799): actin-binding LIM protein [K07520]
ABLIM3 (102270010): actin-binding LIM protein [K07520]
ABLIM2 (102282619): actin-binding LIM protein [K07520]
UNC5D (102273433): netrin receptor UNC5D [K07521]
UNC5B (102274543): netrin receptor UNC5B isoform X1 [K07521]
UNC5A (102275675): netrin receptor UNC5A [K07521]
UNC5C (102286432): netrin receptor UNC5C isoform X1 [K07521]
NTNG1 (102282167): netrin-G1 [K07522]
LRRC4C (102266735): leucine-rich repeat-containing protein 4C [K07523]
RGS3 (102276293): regulator of G-protein signalling 3 [K07524]
NGEF (102271706): neuronal guanine nucleotide exchange factor [K07525]
SRGAP3 (102271302): SLIT-ROBO Rho GTPase activating protein 3 [K07526]
SRGAP2 (102271785): SLIT-ROBO Rho GTPase activating protein 2 [K07526]
SRGAP1 (102280325): SLIT-ROBO Rho GTPase activating protein 1 [K07526]
FES (102267132): FES proto-oncogene, tyrosine kinase [K07527; EC 2.7.10.2]
DPYSL2 (102264790): dihydropyrimidinase-related protein 2 [K07528]
RHOD (102285748): Ras homolog gene family, member D [K07530]
RND1 (102266569): Rho family GTPase 1 [K07531]
ARHGEF12 (102277776): Rho guanine nucleotide exchange factor 12 [K07532]
KRAS (102286500): GTPase KRas isoform X1 [K07827]
NRAS (102269203): GTPase NRas [K07828]
RRAS (102279307): ras-related protein R-Ras [K07829]
RAC2 (102277352): ras-related C3 botulinum toxin substrate 2 isoform X1 [K07860]
RAC3 (102286986): ras-related C3 botulinum toxin substrate 3 isoform X1 [K07861]
CXCL12 (102275373): stromal cell-derived factor 1 isoform X1 [K10031]
SHH (102271735): sonic hedgehog protein [K11988]
MYL9 (102265044): myosin light chain 9 [K12755]
MYL12B (102268971): myosin regulatory light chain 12B [K12757]
102269444: myosin regulatory light polypeptide 9 [K12757]
BMPR1B (102284193): bone morphogenetic protein receptor type 1B [K13578; EC 2.7.11.30]
LRRC4 (102275973): leucine-rich repeat-containing protein 4 [K16351]
NTNG2 (102285650): netrin-G2 [K16359]
BMP7 (102270146): bone morphogenetic protein 7 [K16621]
NFATC2 (102277605): nuclear factor of activated T-cells, cytoplasmic 2 isoform X1 [K17332]
NFATC3 (102281905): nuclear factor of activated T-cells, cytoplasmic 3 isoform X1 [K17333]
NFATC4 (102285411): nuclear factor of activated T-cells, cytoplasmic 4 [K17334]
ROCK2 (102267122): Rho associated coiled-coil containing protein kinase 2 [K17388; EC 2.7.11.39]
PRKCZ (102269695): protein kinase C zeta type isoform X1 [K18952; EC 2.7.11.13]
NCK2 (102279804): cytoplasmic protein NCK2 isoform X1 [K19862]
GDF7 (102280123): growth differentiation factor 7 [K20013]
BOC (102278735): brother of CDO isoform X1 [K20020]
RGMA (102273020): repulsive guidance molecule A [K23096]

This pathway is Axon guidance - Bos mutus (wild yak).
KEGG pathway bom04360
Class: Organismal Systems > Development and regeneration
